Organism: Regulus satrapa. Proteins placed by automatic annotation (unreviewed entries).

Sub-pathway: hypotaurine from L-cysteine
Step 1 of 2: cysteine dioxygenase (EC 1.13.11.20). Genes: Cdo1 (REGSAT_R10867, A0A7K4XN48)
  L-cysteine + O2 = 3-sulfino-L-alanine + H(+) [RHEA:20441]

Pathway: taurine biosynthesis (organosulfur biosynthesis) in Regulus satrapa.
